A KEGG organism pathway
Organism: Nisaea acidiphila (Prokaryotes > Bacteria > Alphaproteobacteria > Nisaea)
Derived from the reference map by orthology, which does not show that the pathway is active here.

## Interactions and regulation (reference wiring, genes placed by orthology)
- Orthophosphate is linked to NUH88_10655 [phoR] (relation type not given).
- NUH88_10655 [phoR] activates phoB by phosphorylation.
- Potassium cation is linked to NUH88_06065 [envZ] (relation type not given).
- NUH88_06065 [envZ] activates NUH88_06060 [ompR] by phosphorylation.
- NUH88_10635 [glnD] activates NUH88_00940 [glnB].
- NUH88_00940 [glnB] activates NUH88_00500 [glnL].
- NUH88_00500 [glnL] activates ntrC by phosphorylation.
- ntrC induces expression of glnA group (glnA, glnT, NUH88_02420 [glnA], NUH88_15725 [glnA], NUH88_18295 [glnA], NUH88_18725 [glnA]).
- Nitrogen is linked to NUH88_00500 [glnL] and NUH88_00490 [ntrY] (relation type not given).
- NUH88_00490 [ntrY] activates NUH88_00485 [ntrX] by phosphorylation.
- NUH88_09020 [chvG] activates NUH88_09025 [chvI] by phosphorylation.
- The complex of NUH88_02285 [cheA]/NUH88_03110 [cheA] + NUH88_03235 [mcp] group (NUH88_03235 [mcp], NUH88_05440 [mcp], NUH88_08790 [mcp], NUH88_09765 [mcp], NUH88_09770 [mcp], NUH88_09775 [mcp], NUH88_11950 [mcp], NUH88_15595 [mcp], NUH88_16690 [mcp], NUH88_17360 [mcp], NUH88_18185 [mcp], NUH88_19965 [mcp], NUH88_20155 [mcp]) + NUH88_02280 [cheW] activates NUH88_02045 [cheY]/NUH88_02275 [cheY]/NUH88_05885 [cheY] and NUH88_02270 [cheB]/NUH88_03105 [cheB]/NUH88_03120 [cheB] by phosphorylation.
- NUH88_02270 [cheB]/NUH88_03105 [cheB]/NUH88_03120 [cheB] inhibits NUH88_03235 [mcp] group by demethylation.
- NUH88_02265 [cheR]/NUH88_03100 [cheR] activates NUH88_03235 [mcp] group by methylation.
- NUH88_04365 [pleD] is linked to 3',5'-Cyclic diGMP (relation type not given).
- NUH88_04370 [divK] indirectly inhibits NUH88_01970 [cckA].
- AI-2 is linked to NUH88_07615 [luxP] (relation type not given).
- NUH88_10225 [regB] activates NUH88_10220 [regA] by phosphorylation.
- NUH88_10220 [regA] induces expression of NUH88_07525 [CYC]/NUH88_12310 [CYC]/NUH88_14400 [CYC], petA, NUH88_07125 [CYTB], NUH88_07120 [CYC1], ccoN, ccoO, NUH88_01205 [ccoQ] and ccoP.

## Genes
- NUH88_10655: ATP-binding protein [K07636; EC 2.7.13.3]
- phoB (NUH88_10685): phosphate regulon transcriptional regulator PhoB [K07657]
- NUH88_01595: substrate-binding domain-containing protein [K02040]
- NUH88_10660: PstS family phosphate ABC transporter substrate-binding protein [K02040]
- NUH88_06065: ATP-binding protein [K07638; EC 2.7.13.3]
- NUH88_06060: response regulator transcription factor [K07659]
- NUH88_19030: DegQ family serine endoprotease [K04771; EC 3.4.21.107]
- NUH88_02145: flagellin [K02406]
- NUH88_02165: flagellin [K02406]
- NUH88_02170: flagellin [K02406]
- NUH88_02435: flagellin [K02406]
- NUH88_03915: flagellin [K02406]
- motA (NUH88_01660): flagellar motor stator protein MotA [K02556]
- NUH88_02215: MotA/TolQ/ExbB proton channel family protein [K02556]
- NUH88_09515: MotA/TolQ/ExbB proton channel family protein [K02556]
- NUH88_01325: tripartite tricarboxylate transporter permease [K07793]
- NUH88_12665: tripartite tricarboxylate transporter permease [K07793]
- NUH88_16210: tripartite tricarboxylate transporter permease [K07793]
- NUH88_05830: tripartite tricarboxylate transporter substrate binding protein [K07795]
- NUH88_15615: tricarboxylate transporter [K07795]
- NUH88_16220: tripartite tricarboxylate transporter substrate binding protein [K07795]
- NUH88_08135: COX15/CtaA family protein [K02259; EC 1.17.99.9]
- dnaA (NUH88_10380): chromosomal replication initiator protein DnaA [K02313]
- NUH88_09020: sensor histidine kinase [K14980; EC 2.7.13.3]
- NUH88_09025: response regulator transcription factor [K14981]
- NUH88_11525: CoA ester lyase [K01644; EC 4.1.3.34]
- NUH88_16845: CoA ester lyase [K01644; EC 4.1.3.34]
- NUH88_12365: FAD-binding protein [K00244; EC 1.3.5.1]
- NUH88_12380: 2Fe-2S iron-sulfur cluster-binding protein [K00245; EC 1.3.5.1]
- NUH88_12375: succinate dehydrogenase [K00246]
- NUH88_12370: succinate dehydrogenase [K00247]
- NUH88_10635: [protein-PII] uridylyltransferase [K00990; EC 2.7.7.59]
- NUH88_00940: P-II family nitrogen regulator [K04751]
- NUH88_00500: ATP-binding protein [K07708; EC 2.7.13.3]
- ntrC (NUH88_00495): nitrogen regulation protein NR(I) [K07712]
- glnA (NUH88_00945): type I glutamate--ammonia ligase [K01915; EC 6.3.1.2]
- NUH88_02420: glutamine synthetase family protein [K01915; EC 6.3.1.2]
- NUH88_15725: glutamine synthetase family protein [K01915; EC 6.3.1.2]
- NUH88_18295: glutamine synthetase family protein [K01915; EC 6.3.1.2]
- glnT (NUH88_18350): type III glutamate--ammonia ligase [K01915; EC 6.3.1.2]
- NUH88_18725: glutamine synthetase family protein [K01915; EC 6.3.1.2]
- NUH88_00490: PAS domain-containing sensor histidine kinase [K13598; EC 2.7.13.3]
- NUH88_00485: sigma-54 dependent transcriptional regulator [K13599]
- NUH88_06190: acetyl-CoA acetyltransferase [K00626; EC 2.3.1.9]
- NUH88_09935: thiolase family protein [K00626; EC 2.3.1.9]
- NUH88_11930: acetyl-CoA C-acetyltransferase [K00626; EC 2.3.1.9]
- rpoN (NUH88_08645): RNA polymerase factor sigma-54 [K03092]
- NUH88_02265: protein-glutamate O-methyltransferase CheR [K00575; EC 2.1.1.80]
- NUH88_03100: protein-glutamate O-methyltransferase CheR [K00575; EC 2.1.1.80]
- NUH88_03235: globin-coupled sensor protein [K03406]
- NUH88_05440: nitrate- and nitrite sensing domain-containing protein [K03406]
- NUH88_08790: protoglobin domain-containing protein [K03406]
- NUH88_09765: methyl-accepting chemotaxis protein [K03406]
- NUH88_09770: methyl-accepting chemotaxis protein [K03406]
- NUH88_09775: methyl-accepting chemotaxis protein [K03406]
- NUH88_11950: methyl-accepting chemotaxis protein [K03406]
- NUH88_15595: methyl-accepting chemotaxis protein [K03406]
- NUH88_16690: methyl-accepting chemotaxis protein [K03406]
- NUH88_17360: cache domain-containing protein [K03406]
- NUH88_18185: methyl-accepting chemotaxis protein [K03406]
- NUH88_19965: methyl-accepting chemotaxis protein [K03406]
- NUH88_20155: PAS domain-containing methyl-accepting chemotaxis protein [K03406]
- NUH88_02280: chemotaxis protein CheW [K03408]
- NUH88_02285: chemotaxis protein CheW [K03407; EC 2.7.13.3]
- NUH88_03110: Hpt domain-containing protein [K03407; EC 2.7.13.3]
- NUH88_02045: response regulator [K03413]
- NUH88_02275: response regulator [K03413]
- NUH88_05885: response regulator [K03413]
- NUH88_02270: chemotaxis response regulator protein-glutamate methylesterase [K03412; EC 3.1.1.61, 3.5.1.44]
- NUH88_03105: CheB methylesterase domain-containing protein [K03412; EC 3.1.1.61, 3.5.1.44]
- NUH88_03120: response regulator [K03412; EC 3.1.1.61, 3.5.1.44]
- NUH88_04365: PleD family two-component system response regulator [K02488; EC 2.7.7.65]
- NUH88_04370: response regulator [K11443]
- NUH88_01970: response regulator [K13587; EC 2.7.13.3]
- NUH88_02260: response regulator transcription factor [K13584]
- NUH88_07615: substrate-binding domain-containing protein [K10910]
- NUH88_00360: TRAP transporter substrate-binding protein [K11688]
- NUH88_04115: C4-dicarboxylate TRAP transporter substrate-binding protein [K11688]
- NUH88_04575: TRAP transporter substrate-binding protein [K11688]
- NUH88_05255: C4-dicarboxylate TRAP transporter substrate-binding protein [K11688]
- NUH88_05780: TRAP transporter substrate-binding protein [K11688]
- dctP (NUH88_09250): TRAP transporter substrate-binding protein DctP [K11688]
- NUH88_13775: TRAP transporter substrate-binding protein [K11688]
- NUH88_15855: TRAP transporter substrate-binding protein [K11688]
- NUH88_16305: TRAP transporter substrate-binding protein [K11688]
- NUH88_16555: TRAP transporter substrate-binding protein [K11688]
- NUH88_18615: DctP family TRAP transporter solute-binding subunit [K11688]
- NUH88_18720: TRAP transporter substrate-binding protein [K11688]
- NUH88_21260: TRAP transporter substrate-binding protein [K11688]
- NUH88_00355: TRAP transporter small permease [K11689]
- NUH88_04110: TRAP transporter small permease [K11689]
- NUH88_04570: TRAP transporter small permease [K11689]
- NUH88_05260: TRAP transporter small permease [K11689]
- NUH88_05785: TRAP transporter small permease subunit [K11689]
- NUH88_09255: TRAP transporter small permease [K11689]
- NUH88_13770: TRAP transporter small permease [K11689]
- NUH88_16310: TRAP transporter small permease [K11689]
- NUH88_16560: TRAP transporter small permease [K11689]
- NUH88_18610: TRAP transporter small permease [K11689]
- NUH88_18710: TRAP transporter small permease subunit [K11689]
- NUH88_00350: TRAP transporter large permease [K11690]
- NUH88_04105: TRAP transporter large permease [K11690]
- NUH88_04565: TRAP transporter large permease [K11690]
- NUH88_05265: TRAP transporter large permease [K11690]
- NUH88_05790: TRAP transporter large permease subunit [K11690]
- NUH88_09260: TRAP transporter large permease subunit [K11690]
- NUH88_13765: TRAP transporter large permease [K11690]
- NUH88_16315: TRAP transporter large permease [K11690]
- NUH88_16565: TRAP transporter large permease subunit [K11690]
- NUH88_18605: TRAP transporter large permease [K11690]
- NUH88_18715: TRAP transporter large permease subunit [K11690]
- NUH88_15850: TRAP transporter large permease subunit [K21393]
- NUH88_02220: sigma-54 dependent transcriptional regulator [K10943]
- NUH88_10225: ActS/PrrB/RegB family redox-sensitive histidine kinase [K15011; EC 2.7.13.3]
- NUH88_10220: ActR/PrrA/RegA family redox response regulator transcription factor [K15012]
- petA (NUH88_07130): ubiquinol-cytochrome c reductase iron-sulfur subunit [K00411; EC 7.1.1.8]
- NUH88_07125: cytochrome b/b6 [K00412]
- NUH88_07120: cytochrome c1 [K00413]
- NUH88_07525: c-type cytochrome [K08738]
- NUH88_12310: cytochrome c family protein [K08738]
- NUH88_14400: cytochrome c family protein [K08738]
- ccoN (NUH88_01195): cytochrome-c oxidase, cbb3-type subunit I [K00404; EC 7.1.1.9]
- ccoO (NUH88_01200): cytochrome-c oxidase, cbb3-type subunit II [K00405]
- NUH88_01205: cbb3-type cytochrome c oxidase subunit 3 [K00407]
- ccoP (NUH88_01210): cytochrome-c oxidase, cbb3-type subunit III [K00406]
- NUH88_22175: TolC family outer membrane protein [K12340]
- NUH88_14095: acetyl-CoA C-acyltransferase [K00626; EC 2.3.1.9]

The pathway described above: Two-component system - Nisaea acidiphila
KEGG pathway naci02020
Class: Environmental Information Processing > Signal transduction
